Pathway: Cyanoamino acid metabolism - Micromonospora endophytica
KEGG pathway meno00460
Organism: Micromonospora endophytica (Prokaryotes > Bacteria > Actinomycetota > Micromonospora)
The steps and any description are KEGG's general ones. This genome's genes are matched to them by orthology.
Only part of this genome's gene assignments is listed here.
Class: Metabolism > Metabolism of other amino acids

## Reactions
3-Cyano-L-alanine => gamma-Glutamyl-beta-cyanoalanine. 3-Cyano-L-alanine + L-Glutamate <=> gamma-Glutamyl-beta-cyanoalanine + H2O (R03970, EC 2.3.2.2). Catalysed by gamma-glutamyltranspeptidase / glutathione hydrolase: Jiend_54860.
3-Aminopropiononitrile => gamma-Glutamyl-beta-aminopropiononitrile. 3-Aminopropiononitrile + L-Glutamate <=> gamma-Glutamyl-beta-aminopropiononitrile + H2O (R03971, EC 2.3.2.2). Catalysed by gamma-glutamyltranspeptidase / glutathione hydrolase: Jiend_54860.
Dhurrin => (S)-4-Hydroxymandelonitrile. Dhurrin + H2O <=> (S)-4-Hydroxymandelonitrile + beta-D-Glucose (R10035, EC 3.2.1.21). Catalysed by beta-glucosidase: Jiend_48790, Jiend_60050; beta-glucosidase: Jiend_11070, Jiend_34340, Jiend_43790, Jiend_48970, Jiend_49460.
Glycine <=> L-Serine. 5,10-Methylenetetrahydrofolate + Glycine + H2O <=> Tetrahydrofolate + L-Serine (R00945, EC 2.1.2.1). Catalysed by glycine hydroxymethyltransferase: glyA (Jiend_01320).
Prunasin => Mandelonitrile. Prunasin + H2O <=> Mandelonitrile + D-Glucose (R02558, EC 3.2.1.21). Catalysed by beta-glucosidase: Jiend_48790, Jiend_60050; beta-glucosidase: Jiend_11070, Jiend_34340, Jiend_43790, Jiend_48970, Jiend_49460.
Amygdalin => Prunasin. Prunasin + D-Glucose <=> Amygdalin + H2O (R02985, EC 3.2.1.21). Catalysed by beta-glucosidase: Jiend_48790, Jiend_60050; beta-glucosidase: Jiend_11070, Jiend_34340, Jiend_43790, Jiend_48970, Jiend_49460.
Lotaustralin => (2R)-2-Hydroxy-2-methylbutanenitrile. Lotaustralin + H2O <=> (2R)-2-Hydroxy-2-methylbutanenitrile + beta-D-Glucose (R10039, EC 3.2.1.21). Catalysed by beta-glucosidase: Jiend_48790, Jiend_60050; beta-glucosidase: Jiend_11070, Jiend_34340, Jiend_43790, Jiend_48970, Jiend_49460.
Linamarin => Acetone cyanohydrin. Linamarin + H2O <=> Acetone cyanohydrin + beta-D-Glucose (R10040, EC 3.2.1.21). Catalysed by beta-glucosidase: Jiend_48790, Jiend_60050; beta-glucosidase: Jiend_11070, Jiend_34340, Jiend_43790, Jiend_48970, Jiend_49460.
